LPS lipid A biosynthesis in Oricola thermophila

Class: Bacterial outer membrane biogenesis. Proteins placed by automatic annotation (unreviewed entries).

Member: glucosamine-1-phosphate N-acetyltransferase (EC 2.3.1.157); UDP-N-acetylglucosamine diphosphorylase (EC 2.7.7.23). Genes: glmU (HTY61_06485, A0A6N1VAZ4)
  alpha-D-glucosamine 1-phosphate + acetyl-CoA = N-acetyl-alpha-D-glucosamine 1-phosphate + CoA + H(+) [RHEA:13725]
  N-acetyl-alpha-D-glucosamine 1-phosphate + UTP + H(+) = UDP-N-acetyl-alpha-D-glucosamine + diphosphate [RHEA:13509]
Member: UDP-3-O-(3-hydroxymyristoyl)glucosamine N-acyltransferase (EC 2.3.1.191). Genes: lpxD (HTY61_06370, A0A6N1VAX5)
  a UDP-3-O-[(3R)-3-hydroxyacyl]-alpha-D-glucosamine + a (3R)-hydroxyacyl-[ACP] = a UDP-2-N,3-O-bis[(3R)-3-hydroxyacyl]-alpha-D-glucosamine + holo-[ACP] + H(+) [RHEA:53836]
